One subsystem of EMBL GEMs Duganella zoogloeoides ATCC 25935, a genome-scale metabolic model of Duganella zoogloeoides ATCC 25935: 9 reactions and 15 genes.
The model file names no subsystems; reactions are grouped by the subsystem or pathway that their identifiers have in BiGG, VMH, KEGG or MetaCyc, so a group may be only a fragment of its pathway.

1. D-serine dehydrogenase
   Nicotinamide adenine dinucleotide phosphate + D-Serine ⇌ 2-Aminomalonate semialdehyde + H+ + Nicotinamide adenine dinucleotide phosphate - reduced  (cytosol)
   Genes: F460_RS0104805 [WP_019920552_1]

2. L-serine dehydrogenase, EC 1.1.1.276
   Nicotinamide adenine dinucleotide phosphate + L-Serine ⇌ 2-Aminomalonate semialdehyde + H+ + Nicotinamide adenine dinucleotide phosphate - reduced  (cytosol)
   Genes: F460_RS0104805 [WP_019920552_1] or WP_019920611.1

3. Glycerate kinase, EC 2.7.1.31
   ATP + (R)-Glycerate → D-Glycerate 2-phosphate + ADP + H+  (cytosol)
   Genes: F460_RS29400 [WP_019924622_1] or F460_RS0107290 [WP_026637133_1]

4. Phosphoglycerate dehydrogenase, EC 1.1.1.95
   3-Phospho-D-glycerate + Nicotinamide adenine dinucleotide → 3-Phosphohydroxypyruvate + H+ + Nicotinamide adenine dinucleotide - reduced  (cytosol)
   Genes: F460_RS0107460 [WP_019921067_1] or F460_RS0111860 [WP_019921932_1] or F460_RS0125275 [WP_026637780_1]

5. Phosphoserine transaminase, EC 2.6.1.52
   3-Phosphohydroxypyruvate + L-Glutamate → 2-Oxoglutarate + O-Phospho-L-serine  (cytosol)
   Genes: serC [WP_040377787_1]

6. Phosphoserine phosphatase (L-serine), EC 3.1.3.3
   H2O + O-Phospho-L-serine → Phosphate + L-Serine  (cytosol)
   Genes: serB [WP_019920749_1] or F460_RS0121275 [WP_019923772_1]

7. Glycine hydroxymethyltransferase, reversible, EC 2.1.2.1
   L-Serine + 5,6,7,8-Tetrahydrofolate ⇌ Glycine + H2O + 5,10-Methylenetetrahydrofolate  (cytosol)
   Genes: F460_RS0104800 [WP_019920551_1]

8. Glycine C-acetyltransferase, EC 2.3.1.37
   Acetyl-CoA + Glycine ⇌ L-2-Amino-3-oxobutanoate + Coenzyme A  (cytosol)
   Genes: kbl [WP_019920988_1] or F460_RS0121565 [WP_019923831_1]

9. L-serine deaminase, EC 4.3.1.19
   L-Serine → Ammonium + Pyruvate  (cytosol)
   Genes: F460_RS0107060 [WP_019920990_1] or ilvA [WP_019923396_1]

Subsystem: Glycine and Serine Metabolism